# Peroxisome - Chromohalobacter israelensis
KEGG pathway csa04146
Organism: Chromohalobacter israelensis (Prokaryotes > Bacteria > other Gammaproteobacteria > Chromohalobacter)
Derived from the reference map by orthology, which does not show that the pathway is active here.
Class: Cellular Processes > Transport and catabolism

Peroxisomes are essential organelles that play a key role in redox signalling and lipid homeostasis. They contribute to many crucial metabolic processes such as fatty acid oxidation, biosynthesis of ether lipids and free radical detoxification. The biogenesis of peroxisomes starts with the early peroxins PEX3, PEX16 and PEX19 and proceeds via several steps. The import of membrane proteins into peroxisomes needs PEX19 for recognition, targeting and insertion via docking at PEX3. Matrix proteins in the cytosol are recognized by peroxisomal targeting signals (PTS) and transported to the docking complex at the peroxisomal membrane. Peroxisomes' deficiencies lead to severe and often fatal inherited peroxisomal disorders (PD). PDs are usually classified in two groups. The first group is disorders of peroxisome biogenesis which include Zellweger syndrome, and the second group is single peroxisomal enzyme deficiencies.

Genes
- Csal_1468: AMP-dependent synthetase and ligase [K01897; EC 6.2.1.3]
- Csal_1940: NUDIX hydrolase [K03426; EC 3.6.1.22]
- Csal_0525: isocitrate dehydrogenase, NADP-dependent [K00031; EC 1.1.1.42]
- Csal_0803: Catalase [K03781; EC 1.11.1.6]
- Csal_1100: Catalase [K03781; EC 1.11.1.6]
- Csal_0397: superoxide dismutase, copper/zinc binding protein [K04565; EC 1.15.1.1]
- Csal_1861: Superoxide dismutase [K04564; EC 1.15.1.1]
- Csal_3260: Superoxide dismutase [K04564; EC 1.15.1.1]
